Glycolysis / Gluconeogenesis - Bradyrhizobium yuanmingense CB1024
KEGG pathway byu00010
Organism: Bradyrhizobium yuanmingense CB1024 (Prokaryotes > Bacteria > Alphaproteobacteria > Hyphomicrobiales)
The steps and any description are KEGG's general ones. This genome's genes are matched to them by orthology.
Only part of this genome's gene assignments is listed here.
Class: Metabolism > Carbohydrate metabolism

Glycolysis, core module involving three-carbon compounds (module M00002, partly present):
1) Glycerone phosphate <=> D-Glyceraldehyde 3-phosphate. D-Glyceraldehyde 3-phosphate <=> Glycerone phosphate (R01015, EC 5.3.1.1). Catalysed by triosephosphate isomerase (TIM): tpiA (N2605_18215).
2) D-Glyceraldehyde 3-phosphate <=> 3-Phospho-D-glyceroyl phosphate. D-Glyceraldehyde 3-phosphate + Orthophosphate + NAD+ <=> 3-Phospho-D-glyceroyl phosphate + NADH + H+ (R01061, EC 1.2.1.12). Catalysed by glyceraldehyde 3-phosphate dehydrogenase (phosphorylating): gap (N2605_29480).
3) 3-Phospho-D-glyceroyl phosphate <=> 3-Phospho-D-glycerate. Reaction R01512.
4) 3-Phospho-D-glycerate <=> 2-Phospho-D-glycerate. 2-Phospho-D-glycerate <=> 3-Phospho-D-glycerate (R01518, EC 5.4.2.11). Catalysed by 2,3-bisphosphoglycerate-dependent phosphoglycerate mutase: N2605_34900.
5) 2-Phospho-D-glycerate <=> Phosphoenolpyruvate. Reaction R00658.
6) Phosphoenolpyruvate => Pyruvate. ATP + Pyruvate <=> ADP + Phosphoenolpyruvate (R00200, EC 2.7.1.40). Catalysed by pyruvate kinase: pyk (N2605_28985).

Further reactions:
Enzyme N6-(dihydrolipoyl)lysine <=> Enzyme N6-(lipoyl)lysine. Enzyme N6-(dihydrolipoyl)lysine + NAD+ <=> Enzyme N6-(lipoyl)lysine + NADH + H+ (R07618, EC 1.8.1.4). Catalysed by dihydrolipoyl dehydrogenase: lpdA (N2605_18080), lpdA (N2605_35785).
Pyruvate <=> Phosphoenolpyruvate. ATP + Pyruvate + Orthophosphate <=> AMP + Phosphoenolpyruvate + Diphosphate (R00206, EC 2.7.9.1). Catalysed by pyruvate, orthophosphate dikinase: ppdK (N2605_05895).
D-Glucose 1-phosphate => alpha-D-Glucose. D-Glucose 1-phosphate + H2O <=> alpha-D-Glucose + Orthophosphate (R00947, EC 3.1.3.10). Catalysed by glucose-1-phosphatase: N2605_18255.
D-Glucose 1-phosphate <=> alpha-D-Glucose 6-phosphate (R00959, EC 5.4.2.2). Catalysed by phosphoglucomutase: pgm (N2605_05110).
